Pathway: Ribosome - Halomicrobium mukohataei
KEGG pathway hmu03010
Organism: Halomicrobium mukohataei (Prokaryotes > Archaea > Methanobacteriota > Halomicrobium)
Projected from a reference pathway through KEGG orthologs, so not all of it need apply to this organism.
Class: Genetic Information Processing > Translation

Genes:
Hmuk_2599: ribosomal protein S2 [K02967]
Hmuk_1834: ribosomal protein S3 [K02982]
Hmuk_2590: ribosomal protein S4 [K02986]
Hmuk_1848: ribosomal protein S5 [K02988]
Hmuk_0509: ribosomal protein S7 [K02992]
Hmuk_1843: ribosomal protein S8 [K02994]
Hmuk_2595: ribosomal protein S9 [K02996]
Hmuk_0496: ribosomal protein S10 [K02946]
Hmuk_3072: ribosomal protein S10 [K02946]
Hmuk_2591: ribosomal protein S11 [K02948]
Hmuk_0510: ribosomal protein S23 (S12) [K02950]
Hmuk_2589: ribosomal protein S13 [K02952]
Hmuk_1842: ribosomal protein S14 [K02954]
Hmuk_2134: Ribosomal S13S15 domain protein [K02956]
Hmuk_1837: ribosomal protein S17 [K02961]
Hmuk_1832: ribosomal protein S19 [K02965]
Hmuk_2131: ribosomal protein S3Ae [K02984]
Hmuk_1840: Ribosomal protein S4E, central domain protein [K02987]
Hmuk_0255: Ribosomal protein S6e [K02991]
Hmuk_1797: ribosomal protein S8e [K02995]
Hmuk_2585: 30S ribosomal protein S17e [K02962]
Hmuk_1299: Ribosomal protein S19e [K02966]
Hmuk_1171: Ribosomal protein S24e [K02974]
Hmuk_2879: Ribosomal protein S27E [K02978]
Hmuk_1172: Ribosomal protein S27a [K02977]
Hmuk_2622: Ribosomal protein S28e [K02979]
Hmuk_2186: ribosomal protein L1 [K02863]
Hmuk_1831: ribosomal protein L2 [K02886]
Hmuk_1828: ribosomal protein L3 [K02906]
Hmuk_1841: ribosomal protein L5 [K02931]
Hmuk_1844: ribosomal protein L6 [K02933]
Hmuk_2185: ribosomal protein L10 [K02864]
Hmuk_2187: ribosomal protein L11 [K02867]
Hmuk_2184: ribosomal protein 60S [K02869]
Hmuk_2594: ribosomal protein L13 [K02871]
Hmuk_1838: ribosomal protein L14b/L23e [K02874]
Hmuk_1850: ribosomal protein L15 [K02876]
Hmuk_1847: ribosomal protein L18P/L5E [K02881]
Hmuk_1833: ribosomal protein L22 [K02890]
Hmuk_1830: Ribosomal protein L25/L23 [K02892]
Hmuk_1839: ribosomal protein L24 [K02895]
Hmuk_1835: ribosomal protein L29 [K02904]
Hmuk_1849: ribosomal protein L30P [K02907]
Hmuk_1829: ribosomal protein L4/L1e [K02930]
Hmuk_2621: ribosomal protein L7Ae/L30e/S12e/Gadd45 [K02936]
Hmuk_0653: ribosomal protein L16 [K02866]
Hmuk_0277: Ribosomal protein L15e [K02877]
Hmuk_2593: ribosomal protein L15 [K02883]
Hmuk_1846: Ribosomal protein L19e [K02885]
Hmuk_2674: Ribosomal protein L21e [K02889]
Hmuk_1233: Ribosomal protein L31e [K02910]
Hmuk_1845: Ribosomal protein L32e [K02912]
Hmuk_2096: Ribosomal protein L37e [K02922]
Hmuk_0014: ribosomal protein L37a [K02921]
Hmuk_1234: Ribosomal protein L39e [K02924]
Hmuk_0719: 50S ribosomal protein L40e [K02927]
Hmuk_2878: Ribosomal protein L44E [K02929]
Hmuk_1231: Ribosomal LX protein [K02944]
Hmuk_R0017: 16S ribosomal RNA [K01977]
Hmuk_R0036: 16S ribosomal RNA [K01977]
Hmuk_R0060: 16S ribosomal RNA [K01977]
Hmuk_R0015: 23S ribosomal RNA [K01980]
Hmuk_R0037: 23S ribosomal RNA [K01980]
Hmuk_R0059: 23S ribosomal RNA [K01980]
Hmuk_R0013: 5S ribosomal RNA [K01985]
Hmuk_R0014: 5S ribosomal RNA [K01985]
Hmuk_R0038: 5S ribosomal RNA [K01985]
Hmuk_R0039: 5S ribosomal RNA [K01985]
Hmuk_R0057: 5S ribosomal RNA [K01985]
Hmuk_R0058: 5S ribosomal RNA [K01985]
